Organism: Pitta sordida. Proteins placed by automatic annotation (unreviewed entries).

Sub-pathway: D-glyceraldehyde 3-phosphate and acetaldehyde from 2-deoxy-alpha-D-ribose 1-phosphate
Step 2 of 2: deoxyribose-phosphate aldolase (EC 4.1.2.4). Genes: Dera (PITSOR_R14252, A0A851FX31)
  2-deoxy-D-ribose 5-phosphate = D-glyceraldehyde 3-phosphate + acetaldehyde [RHEA:12821]

Pathway: 2-deoxy-D-ribose 1-phosphate degradation (carbohydrate degradation) in Pitta sordida.
